# RNA processing > RNA modification > acetylation > tRNA/rRNA cytidine acetyltransferase

Organism: Daucus carota
Source: MapMan bin assignment (PLAZA 5.0)

Genes assigned to this bin (1):
- DCAR_001378

Identifier: 16.5.9.1
Parent bin: RNA processing > RNA modification > acetylation
